Organism: Miscanthus sinensis
Source: MapMan bin assignment (PLAZA 5.0)

Genes assigned to this bin (10):
MisinT365000, Misin13G141100, Misin07G278200, Misin07G462400, Misin08G204200, Misin07G409900, Misin11G267300, Misin05G286700, MisinT473500, Misin06G278100

MapMan bin: Chromatin organisation > post-translational histone modification > histone lysine methylation > class-V histone methyltransferase (Suvar)
Identifier: 12.3.3.6
Parent bin: Chromatin organisation > post-translational histone modification > histone lysine methylation
